Glycolysis in Pseudomonas chlororaphis

Class: Carbohydrate degradation. Proteins placed by automatic annotation (unreviewed entries).

Sub-pathway: D-glyceraldehyde 3-phosphate and glycerone phosphate from D-glucose
Step 2 of 4: glucose-6-phosphate isomerase (EC 5.3.1.9). Genes: pgi (VM99_07530, A0A0G3G9L4)
  alpha-D-glucose 6-phosphate = beta-D-fructose 6-phosphate [RHEA:11816]
Step 4 of 4: fructose-bisphosphate aldolase (EC 4.1.2.13). Genes: VM99_03615 (A0A0G3G7G7)
  beta-D-fructose 1,6-bisphosphate = D-glyceraldehyde 3-phosphate + dihydroxyacetone phosphate [RHEA:14729]

Sub-pathway: D-glyceraldehyde 3-phosphate from glycerone phosphate
Step 1 of 1: triose-phosphate isomerase (EC 5.3.1.1). Genes: tpiA (VM99_20410, A0A0G3GGE8)
  D-glyceraldehyde 3-phosphate = dihydroxyacetone phosphate [RHEA:18585]

Sub-pathway: pyruvate from D-glyceraldehyde 3-phosphate
Step 2 of 5: phosphoglycerate kinase (EC 2.7.2.3). Genes: pgk (VM99_03600, A0A0G3G7G9)
  (2R)-3-phosphoglycerate + ATP = (2R)-3-phospho-glyceroyl phosphate + ADP [RHEA:14801]
Step 3 of 5: phosphoglycerate mutase (2,3-diphosphoglycerate-dependent) (EC 5.4.2.11); phosphoglycerate mutase (2,3-diphosphoglycerate-independent) (EC 5.4.2.12). Genes: gpmI (VM99_06355, A0A0G3G941)
  (2R)-2-phosphoglycerate = (2R)-3-phosphoglycerate [RHEA:15901]
Step 4 of 5: phosphopyruvate hydratase (EC 4.2.1.11). Genes: eno (VM99_11915, A0A0G3GGS5)
  (2R)-2-phosphoglycerate = phosphoenolpyruvate + H2O [RHEA:10164]
Step 5 of 5: pyruvate kinase (EC 2.7.1.40). Genes: VM99_11865 (A0A0G3GC66), VM99_10090 (A0A0G3GCY9)
  pyruvate + ATP = phosphoenolpyruvate + ADP + H(+) [RHEA:18157]
